Organism: Dioscorea dumetorum
Source: MapMan bin assignment (PLAZA 5.0)

Genes assigned to this bin (2):
- DDU250G0009
- DDU613G0767

MapMan bin: Solute transport > carrier-mediated transport > APC superfamily > proton:urea symporter (DUR)
Identifier: 24.2.3.7
Parent bin: Solute transport > carrier-mediated transport > APC superfamily
